# RNA processing > pre-mRNA splicing > spliceosome assembly and disassembly > RNA helicase activities > RNA helicase (Brr2)

Organism: Dioscorea dumetorum
Source: MapMan bin assignment (PLAZA 5.0)

Genes assigned to this bin (2):
- DDU556G1311
- DDU274G0591

Identifier: 16.2.7.1.4
Parent bin: RNA processing > pre-mRNA splicing > spliceosome assembly and disassembly > RNA helicase activities
